A KEGG organism pathway
Organism: Mesoflavibacter sp. HG96 (Prokaryotes > Bacteria > Bacteroidota > Mesoflavibacter)
Genes are placed on KEGG's reference pathway by orthology. The organism may not use every step.
Only part of this genome's gene assignments is listed here.

Genes
C7H62_2394: 6-phosphofructokinase [K00850; EC 2.7.1.11]
C7H62_2320: Polyphosphate kinase [K00937; EC 2.7.4.1]
C7H62_0650: Polyribonucleotide nucleotidyltransferase [K00962; EC 2.7.7.8]
C7H62_1704: Enolase [K01689; EC 4.2.1.11]
C7H62_1747: transcription termination factor Rho [K03628]
C7H62_0039: ATP-dependent DNA helicase, RecQ family [K03654; EC 5.6.2.4]
C7H62_1981: ATP-dependent DNA helicase RecQ [K03654; EC 5.6.2.4]
C7H62_2618: molecular chaperone DnaK [K04043]
C7H62_1530: Heat shock protein 60 family chaperone GroEL [K04077; EC 5.6.1.7]
C7H62_0063: DEAD-box ATP-dependent RNA helicase DeaD [K05592; EC 5.6.2.7]
C7H62_1874: ATP-dependent RNA helicase RhlE [K11927; EC 5.6.2.7]
C7H62_2642: Putative ATP-dependent RNA helicase [K11927; EC 5.6.2.7]
C7H62_1108: 3'-to-5' exoribonuclease RNase R [K12573; EC 3.1.13.1]
C7H62_2280: ribonucrease Y [K18682; EC 3.1.-.-]

The pathway described above: RNA degradation - Mesoflavibacter sp. HG96
KEGG pathway mesq03018
Class: Genetic Information Processing > Folding, sorting and degradation

The correct processing, quality control and turnover of cellular RNA molecules are critical to many aspects in the expression of genetic information. In eukaryotes, two major pathways of mRNA decay exist and both pathways are initiated by poly(A) shortening of the mRNA. In the 5' to 3' pathway, this is followed by decapping which then permits the 5' to 3' exonucleolytic degradation of transcripts. In the 3' to 5' pathway, the exosome, a large multisubunit complex, plays a key role. The exosome exists in archaeal cells, too. In bacteria, endoribonuclease E, a key enzyme involved in RNA decay and processing, organizes a protein complex called degradosome. RNase E or R interacts with the phosphate-dependent exoribonuclease polynucleotide phosphorylase, DEAD-box helicases, and additional factors in the RNA-degrading complex.
